A KEGG organism pathway
Organism: Marinilongibacter aquaticus (Prokaryotes > Bacteria > Bacteroidota > Marinilongibacter)
Projected from a reference pathway through KEGG orthologs, so not all of it need apply to this organism.
Only part of this genome's gene assignments is listed here.

Genes:
- LAG90_00785: alpha-L-fucosidase [K01206; EC 3.2.1.51]
- LAG90_03070: alpha-L-fucosidase [K01206; EC 3.2.1.51]
- LAG90_08175: family 20 glycosylhydrolase [K12373; EC 3.2.1.52]
- LAG90_12960: beta-N-acetylhexosaminidase [K12373; EC 3.2.1.52]
- LAG90_14675: family 20 glycosylhydrolase [K12373; EC 3.2.1.52]

This pathway is Lysosome - Marinilongibacter aquaticus.
KEGG pathway maqa04142
Class: Cellular Processes > Transport and catabolism
